RNA processing > RNA surveillance > exosome complex > associated co-factor activities > exoribonuclease (Dis3/RRP44)
Lactuca sativa, MapMan bin assignment (PLAZA 5.0)

Identifier: 16.4.1.2.2
Parent bin: RNA processing > RNA surveillance > exosome complex > associated co-factor activities

Genes assigned to this bin (1):
- Lsat_1_v5_gn_2_73920
